Receptor: FUR1
Organism: Arabidopsis thaliana

Ligands in cell-cell communication lists:
- AT1G54445: listed by PlantPhoneDB; from STRING
- AT2G13542: listed by PlantPhoneDB; from STRING
- AT4G09647: listed by PlantPhoneDB; from STRING
- AT5G28288: listed by PlantPhoneDB; from STRING